# beta-Lactam resistance - Catellatospora sp. IY07-71
KEGG pathway cati01501
Organism: Catellatospora sp. IY07-71 (Prokaryotes > Bacteria > Actinomycetota > Catellatospora)
Projected from a reference pathway through KEGG orthologs, so not all of it need apply to this organism.
Class: Human Diseases > Drug resistance: antimicrobial

The beta-lactam antibiotics are the most widely used group of antibiotics, which exert their effect by interfering with the structural crosslinking of peptidoglycans in bacterial cell walls. Over the past decades, a rapid increase in the number of beta-lactam-resistant clinical isolates is observed. Bacterial resistance to beta-lactam antibiotics can be achieved by any of the following strategies: producing inactivating enzymes called beta-lactamases, altering the beta-lactam targets of penicillin-binding proteins (PBPs), reducing transport of beta-lactams into the periplasmic space via changes in porins, and using the mechanisms for exclusion of beta-lactams by way of efflux pumps. Resistance may result from intrinsic properties of organisms, through gene mutations, and through plasmid- and transposon-specified genes.

Interactions and regulation (reference wiring, genes placed by orthology)
* CS0771_69660 [penP]/CS0771_72360 [penP] inhibits beta-Lactam antibiotics.
* beta-Lactam antibiotics inhibits CS0771_73670 [ftsI].
* beta-Lactam antibiotics indirectly activates CS0771_05860 [oppA] group (CS0771_05860 [oppA], CS0771_06130 [oppA], CS0771_05870 [oppB], CS0771_06120 [oppB], CS0771_05880 [oppC], CS0771_06110 [oppC], CS0771_05890 [oppD], CS0771_06100 [oppD], CS0771_05900 [oppF], CS0771_06090 [oppF]).
* CS0771_05860 [oppA] group indirectly activates nagZ group (nagZ, CS0771_58080 [nagZ], CS0771_75780 [nagZ], CS0771_76570 [nagZ], CS0771_36650 [nagZ]).

Genes
* CS0771_58080: beta-N-acetylhexosaminidase [K01207; EC 3.2.1.52]
* CS0771_75780: beta-N-acetylhexosaminidase [K01207; EC 3.2.1.52]
* CS0771_76570: glycosyl hydrolase [K01207; EC 3.2.1.52]
* nagZ (CS0771_22150): beta-N-acetylhexosaminidase [K01207; EC 3.2.1.52]
* CS0771_36650: hydrolase [K01207; EC 3.2.1.52]
* CS0771_05860: peptide ABC transporter substrate-binding protein [K15580]
* CS0771_06130: peptide ABC transporter substrate-binding protein [K15580]
* CS0771_05870: ABC transporter permease [K15581]
* CS0771_06120: ABC transporter permease [K15581]
* CS0771_05880: ABC transporter permease [K15582]
* CS0771_06110: peptide ABC transporter permease [K15582]
* CS0771_05890: ABC transporter ATP-binding protein [K15583]
* CS0771_06100: ABC transporter ATP-binding protein [K15583]
* CS0771_05900: ABC transporter ATP-binding protein [K10823]
* CS0771_06090: ABC transporter ATP-binding protein [K10823]
* CS0771_69660: serine hydrolase [K17836; EC 3.5.2.6]
* CS0771_72360: hypothetical protein [K17836; EC 3.5.2.6]
* CS0771_73670: cell division protein [K03587; EC 3.4.16.4]
